Pathway: Phosphonate and phosphinate metabolism - Vespa velutina (Asian hornet)
KEGG pathway vve00440
Organism: Vespa velutina (Asian hornet) (Eukaryotes > Animals > Insects > Hymenoptera)
Genes are placed on KEGG's reference pathway by orthology. The organism may not use every step.
Class: Metabolism > Metabolism of other amino acids

Natural products containing carbon-phosphorous bonds, so-called C-P compounds, are derivatives of phosphonate and phosphinate with substitution of alkyl group for hydrogen of phosphorus-hydrogen bonds. C-P compounds have been found in many organisms, but only protists and bacteria, mostly Actinobacteria, have biosynthetic capacity. A common reaction in the biosynthetic pathway is C-P bond forming reaction from phosphoenolpyruvate (PEP) to phosphonopyruvate (PnPy) catalyzed by PEP phosphomutase. 2-Aminoethylphosphonate (AEP) is the most abundant C-P compound in the natural world. AEP derivatives include phosphonoprotein, phosphonoglycan, and phosphonolipid. Other known C-P compounds are bioactive substances used in medicine (antibiotics) and agriculture (herbicide) such as fosfomycin, FR-33289, rhizocticin, and bialaphos.

[Reactions]
- 2-Aminoethylphosphonate => CMP-2-aminoethylphosphonate. CTP + 2-Aminoethylphosphonate <=> Diphosphate + CMP-2-aminoethylphosphonate (R04247, EC 2.7.7.14). Catalysed by ethanolamine-phosphate cytidylyltransferase: Pect (124951934).
- CMP-2-aminoethylphosphonate => Diacylglyceryl-2-aminoethylphosphonate. CMP-2-aminoethylphosphonate + 1,2-Diacyl-sn-glycerol <=> CMP + Diacylglyceryl-2-aminoethylphosphonate (R04920, EC 2.7.8.1). Catalysed by ethanolaminephosphotransferase: 124952383; choline/ethanolamine phosphotransferase: bbc (124947943).
- N-Trimethyl-2-aminoethylphosphonate => CMP-N-trimethyl-2-aminoethylphosphonate. CTP + N-Trimethyl-2-aminoethylphosphonate <=> Diphosphate + CMP-N-trimethyl-2-aminoethylphosphonate (R02590, EC 2.7.7.15). Catalysed by choline-phosphate cytidylyltransferase: 124949470.
- CMP-N-trimethyl-2-aminoethylphosphonate => Diacylglyceryl-N-trimethyl-2-aminoethylphosphonate. CMP-N-trimethyl-2-aminoethylphosphonate + 1,2-Diacyl-sn-glycerol <=> CMP + Diacylglyceryl-N-trimethyl-2-aminoethylphosphonate (R04922, EC 2.7.8.2). Catalysed by choline/ethanolamine phosphotransferase: bbc.

[Compounds on the reference map, across all species]
Pyruvate; Acetate; Glycine; Formate; Phosphoenolpyruvate; Acetaldehyde; D-Ribose 5-phosphate; D-Ribose 1,5-bisphosphate; Methane; 3-Phosphonopyruvate; Phosphonoacetaldehyde; 2-Aminoethylphosphonate; L-Phosphinothricin; 2-Amino-3-phosphonopropanoate; CMP-2-aminoethylphosphonate; CMP-N-trimethyl-2-aminoethylphosphonate; Diacylglyceryl-2-aminoethylphosphonate; Diacylglyceryl-N-trimethyl-2-aminoethylphosphonate; Lipophosphonoglycan; (2-Amino-1-hydroxyethyl)phosphonate; N-Monomethyl-2-aminoethylphosphonate; N-Dimethyl-2-aminoethylphosphonate; Ceramide 2-aminoethylphosphonate; Phosphonoacetate; Ciliatocholate; 1-Carboxyvinyl carboxyphosphonate; 3-(Hydrohydroxyphosphoryl)pyruvate; 2-Hydroxyethylphosphonate; Hydroxymethylphosphonate; Phosphonoformate; Bialaphos; N-Trimethyl-2-aminoethylphosphonate; Rhizocticin B; 2-Oxo-4-phosphonobutanoate; FR 900098; Formylphosphonate; Rhizocticin A; Phosphonoformyl-CMP; 2-Phosphinomethylmalate; Deamino-alpha-keto-demethylphosphinothricin; N-Acetyldemethylphosphinothricin; N-Acetyldemethylphosphinothricin tripeptide; N-Acetylbialaphos; N-Acetylphosphinothricin; Rhizocticin C; Rhizocticin D; Demethylphosphinothricin; Methylphosphonate; alpha-D-Ribose 1-methylphosphonate 5-triphosphate; alpha-D-Ribose 1-methylphosphonate 5-phosphate; alpha-D-Ribose 1,2-cyclic phosphate 5-phosphate; D-Ribose 2,5-bisphosphate; 3-Phosphinomethylmalate; 2-Acetamidoethylphosphonate; N-Ethylacetamide; (R)-2-(Phosphonomethyl)malate; (1R)-(2-Amino-1-hydroxyethyl)phosphonate

[Related pathways]
- Glycolysis / Gluconeogenesis; Pentose phosphate pathway; Glycine, serine and threonine metabolism
